L-leucine degradation in Armadillidium nasatum

Class: Amino-acid degradation. Proteins placed by automatic annotation (unreviewed entries).

Sub-pathway: (S)-3-hydroxy-3-methylglutaryl-CoA from 3-isovaleryl-CoA
Step 1 of 3: isovaleryl-CoA dehydrogenase (EC 1.3.8.4); short-chain acyl-CoA dehydrogenase (EC 1.3.8.1). Genes: IVD (Anas_06039, A0A5N5TBV4)
  3-methylbutanoyl-CoA + oxidized [electron-transfer flavoprotein] + H(+) = 3-methylbut-2-enoyl-CoA + reduced [electron-transfer flavoprotein] [RHEA:12276]
  pentanoyl-CoA + oxidized [electron-transfer flavoprotein] + H(+) = (2E)-pentenoyl-CoA + reduced [electron-transfer flavoprotein] [RHEA:43456]
  butanoyl-CoA + oxidized [electron-transfer flavoprotein] + H(+) = (2E)-butenoyl-CoA + reduced [electron-transfer flavoprotein] [RHEA:24004]
  hexanoyl-CoA + oxidized [electron-transfer flavoprotein] + H(+) = (2E)-hexenoyl-CoA + reduced [electron-transfer flavoprotein] [RHEA:43464]
Step 2 of 3: methylcrotonoyl-CoA carboxylase (EC 6.4.1.4). Genes: Anas_02809 (A0A5N5T9A1), Mccc2 (Anas_01794, A0A5N5TES5)
  3-methylbut-2-enoyl-CoA + hydrogencarbonate + ATP = 3-methyl-(2E)-glutaconyl-CoA + ADP + phosphate + H(+) [RHEA:13589]
